Organism: Methyloprofundus sp., genome GCA_016592635.1 (Gammaproteobacteria); 7 of 8 orthologous groups of one pathway present.

- Zwf, Glucose-6-phosphate dehydrogenase (COG0364; EC 1.1.1.49): methR_P0944 (BCG63248.1, 490 aa), methR_P2906 (BCG65091.1, 489 aa), methR_P3394 (BCG65549.1, 498 aa)
- Pgl, 6-phosphogluconolactonase (COG0363; EC 3.1.1.31): methR_P3393 (BCG65548.1, 221 aa)
- Gnd, 6-phosphogluconate dehydrogenase (COG0362; EC 1.1.1.44): methR_P3396 (BCG65551.1, 481 aa)
- Rpe, Ribulose-5-phosphate 3-epimerase (COG0036; EC 5.1.3.1): methR_P3287 (BCG65448.1, 222 aa)
- RpiA, Ribose 5-phosphate isomerase A (COG0120; EC 5.3.1.6): methR_P2447 (BCG64656.1, 229 aa), methR_P3286 (BCG65447.1, 219 aa)
- TktA, Transketolase (COG0021; EC 2.2.1.1): methR_P2883 (BCG65069.1, 661 aa)
- TalB, Transaldolase (COG0176; EC 2.2.1.2): methR_P2352 (BCG64568.1, 224 aa), methR_P2879 (BCG65066.1, 327 aa)
Not found in this genome: RpiB (COG0698)

Pathway or system: Pentose phosphate pathway.
